Organism: Amborella trichopoda. PlantSEED functional roles with their genes and reactions; genes were assigned by protein similarity to curated Arabidopsis enzymes.

Aspartate aminotransferase (EC 2.6.1.1)
  genes: evm_27.model.AmTr_v1.0_scaffold00170.12, evm_27.model.AmTr_v1.0_scaffold00109.53, evm_27.model.AmTr_v1.0_scaffold00026.21, evm_27.model.AmTr_v1.0_scaffold00010.205
  2-Oxoglutarate + L-Tyrosine <=> L-Glutamate + p-hydroxyphenylpyruvate
  2-Oxoglutarate + L-Phenylalanine <=> L-Glutamate + Phenylpyruvate
  2-Oxoglutarate + L-Aspartate <=> L-Glutamate + Oxaloacetate
Histidinol-phosphate aminotransferase (EC 2.6.1.9)
  genes: evm_27.model.AmTr_v1.0_scaffold00180.22
  2-Oxoglutarate + L-histidinol-phosphate <=> L-Glutamate + imidazole acetol-phosphate
  2-Oxoglutarate + L-Tyrosine <=> L-Glutamate + p-hydroxyphenylpyruvate
Tyrosine aminotransferase (EC 2.6.1.5)
  genes: evm_27.model.AmTr_v1.0_scaffold00058.94, evm_27.model.AmTr_v1.0_scaffold00389.3, evm_27.model.AmTr_v1.0_scaffold00127.10, evm_27.model.AmTr_v1.0_scaffold03254.1
  2-Oxoglutarate + L-Tyrosine <=> L-Glutamate + p-hydroxyphenylpyruvate
4-hydroxyphenylpyruvate dioxygenase (EC 1.13.11.27)
  genes: evm_27.model.AmTr_v1.0_scaffold00032.123, evm_27.model.AmTr_v1.0_scaffold00032.124
  O2 + p-hydroxyphenylpyruvate => CO2 + Homogentisate
Homogentisate solanesyltransferase (EC 2.5.-)
  genes: evm_27.model.AmTr_v1.0_scaffold00068.98
  H+ + Homogentisate + Solanesyl diphosphate => CO2 + PPi + 2-Methyl-6-solanyl-1,4-benzoquinol
2-methyl-6-solanyl-1,4-benzoquinone methyltransferase, eukaryotic type
  genes: evm_27.model.AmTr_v1.0_scaffold00002.559
  S-Adenosyl-L-methionine + 2-Methyl-6-solanyl-1,4-benzoquinol <=> S-Adenosyl-homocysteine + H+ + Plastoquinol-9
Solanesyl diphosphate synthase (EC 2.5.1.85)
  genes: evm_27.model.AmTr_v1.0_scaffold00086.58, evm_27.model.AmTr_v1.0_scaffold00092.58
  Isopentenyldiphosphate + pendp => PPi + all-trans-Hexaprenyl diphosphate
  Isopentenyldiphosphate + Geranylgeranyl diphosphate => PPi + pendp
  Isopentenyldiphosphate + Solanesyl diphosphate => PPi + all trans Decaprenyl diphosphate
  Isopentenyldiphosphate + Farnesylfarnesylgeraniol => PPi + Solanesyl diphosphate
  Isopentenyldiphosphate + Farnesyldiphosphate => PPi + Geranylgeranyl diphosphate
  Isopentenyldiphosphate + all-trans-Heptaprenyl diphosphate => PPi + Farnesylfarnesylgeraniol
  Isopentenyldiphosphate + all-trans-Hexaprenyl diphosphate => PPi + all-trans-Heptaprenyl diphosphate

PlantSEED subsystem: Plastoquinone biosynthesis.
Class: Cofactors
MetaCyc pathways covered: plastoquinol-9 biosynthesis I; 4-hydroxyphenylpyruvate biosynthesis